Pathway: Cysteine and methionine metabolism - Streptomyces cyaneofuscatus
KEGG pathway scye00270
Organism: Streptomyces cyaneofuscatus (Prokaryotes > Bacteria > Actinomycetota > Streptomyces)
Derived from the reference map by orthology, which does not show that the pathway is active here.
Class: Metabolism > Amino acid metabolism

## Methionine biosynthesis, aspartate => homoserine => methionine (module M00017, complete in this genome)
Step 1: L-Aspartate => 4-Phospho-L-aspartate. ATP + L-Aspartate <=> ADP + 4-Phospho-L-aspartate (R00480, EC 2.7.2.4). Catalysed by aspartate kinase: R2B67_19550, R2B67_21125.
Step 2: 4-Phospho-L-aspartate => L-Aspartate 4-semialdehyde. L-Aspartate 4-semialdehyde + Orthophosphate + NADP+ <=> 4-Phospho-L-aspartate + NADPH + H+ (R02291, EC 1.2.1.11). Catalysed by aspartate-semialdehyde dehydrogenase: R2B67_19555, R2B67_25035.
Step 3: L-Aspartate 4-semialdehyde <=> L-Homoserine. L-Homoserine + NAD+ <=> L-Aspartate 4-semialdehyde + NADH + H+ (R01773, EC 1.1.1.3). Catalysed by homoserine dehydrogenase: R2B67_09845. Alternatively: L-Homoserine + NADP+ <=> L-Aspartate 4-semialdehyde + NADPH + H+ (R01775, EC 1.1.1.3). Catalysed by homoserine dehydrogenase: R2B67_09845.
Step 4: L-Homoserine <=> O-Succinyl-L-homoserine. Succinyl-CoA + L-Homoserine <=> CoA + O-Succinyl-L-homoserine (R01777, EC 2.3.1.46). Catalysed by homoserine O-acetyltransferase/O-succinyltransferase: R2B67_06445.
Step 5: O-Succinyl-L-homoserine => L-Cystathionine. O-Succinyl-L-homoserine + L-Cysteine <=> L-Cystathionine + Succinate (R03260, EC 2.5.1.48). Catalysed by cystathionine gamma-synthase: R2B67_12180.
Step 6: From the product of step 3: L-Homoserine => O-Phospho-L-homoserine. ATP + L-Homoserine <=> ADP + O-Phospho-L-homoserine (R01771, EC 2.7.1.39). Catalysed by homoserine kinase: thrB (R2B67_09835).
Step 7: O-Phospho-L-homoserine => L-Cystathionine. Reaction R13363. No gene is listed for this step.
Step 8: L-Cystathionine => L-Homocysteine. L-Cystathionine + H2O <=> L-Homocysteine + Ammonia + Pyruvate (R01286, EC 4.4.1.13). Catalysed by cysteine-S-conjugate beta-lyase: R2B67_19265.
Step 9: L-Homocysteine => L-Methionine. 5-Methyltetrahydrofolate + L-Homocysteine <=> Tetrahydrofolate + L-Methionine (R00946, EC 2.1.1.13). Catalysed by 5-methyltetrahydrofolate--homocysteine methyltransferase: metH (R2B67_30390). Alternatively: 5-Methyltetrahydropteroyltri-L-glutamate + L-Homocysteine <=> Tetrahydropteroyltri-L-glutamate + L-Methionine (R04405, EC 2.1.1.14). Catalysed by 5-methyltetrahydropteroyltriglutamate--homocysteine methyltransferase: metE (R2B67_04690).

## Methionine degradation (module M00035, complete in this genome)
Step 1: L-Methionine => S-Adenosyl-L-methionine. Orthophosphate + Diphosphate + S-Adenosyl-L-methionine <=> ATP + L-Methionine + H2O (R00177, EC 2.5.1.6). Catalysed by S-adenosylmethionine synthetase: metK (R2B67_06305), metK (R2B67_31320).
Step 2: S-Adenosyl-L-methionine => S-Adenosyl-L-homocysteine. S-Adenosyl-L-methionine + DNA cytosine <=> S-Adenosyl-L-homocysteine + 5-Methylcytosine in DNA (R04858, EC 2.1.1.37). Catalysed by DNA (cytosine-5)-methyltransferase 1: R2B67_23530, R2B67_23535.
Step 3: S-Adenosyl-L-homocysteine => L-Homocysteine. S-Adenosyl-L-homocysteine + H2O <=> Adenosine + L-Homocysteine (R00192, EC 3.13.2.1). Catalysed by adenosylhomocysteinase: ahcY (R2B67_22675).
Step 4: L-Serine + L-Homocysteine => L-Cystathionine. L-Serine + L-Homocysteine <=> L-Cystathionine + H2O (R01290, EC 4.2.1.22). Catalysed by cystathionine beta-synthase: R2B67_06290, R2B67_22285.

## Cysteine biosynthesis, serine => cysteine (module M00021, complete in this genome)
Step 1: L-Serine <=> O-Acetyl-L-serine. L-Serine + Acetyl-CoA <=> O-Acetyl-L-serine + CoA (R00586, EC 2.3.1.30). Catalysed by serine O-acetyltransferase: epsC (R2B67_31540), R2B67_35760.
Step 2: O-Acetyl-L-serine + Hydrogen sulfide => L-Cysteine. O-Acetyl-L-serine + Hydrogen sulfide <=> L-Cysteine + Acetate (R00897, EC 2.5.1.47). Catalysed by cysteine synthase: cysK (R2B67_31545), R2B67_32020, R2B67_33715.

## Further reactions
- S-Adenosylmethioninamine => 5'-Methylthioadenosine. S-Adenosylmethioninamine + Putrescine <=> 5'-Methylthioadenosine + Spermidine (R01920, EC 2.5.1.16). Catalysed by spermidine synthase: R2B67_19240.
- 5'-Methylthioadenosine => S-Methyl-5-thio-D-ribose 1-phosphate. 5'-Methylthioadenosine + Orthophosphate <=> Adenine + S-Methyl-5-thio-D-ribose 1-phosphate (R01402, EC 2.4.2.28). Catalysed by 5'-methylthioadenosine phosphorylase: R2B67_21410; purine-nucleoside/S-methyl-5'-thioadenosine phosphorylase / adenosine deaminase: pgeF (R2B67_28125).
- S-Methyl-5-thio-D-ribose 1-phosphate <=> S-Methyl-5-thio-D-ribulose 1-phosphate (R04420, EC 5.3.1.23). Catalysed by methylthioribose-1-phosphate isomerase: mtnA (R2B67_22735).
- 1,2-Dihydroxy-5-(methylthio)pent-1-en-3-one => 4-Methylthio-2-oxobutanoic acid. 1,2-Dihydroxy-5-(methylthio)pent-1-en-3-one + Oxygen <=> 4-Methylthio-2-oxobutanoic acid + Formate (R07364, EC 1.13.11.54). Catalysed by 1,2-dihydroxy-3-keto-5-methylthiopentene dioxygenase: R2B67_06275.
- L-Cystathionine <=> L-Cysteine. L-Cystathionine + H2O <=> L-Cysteine + Ammonia + 2-Oxobutanoate (R01001, EC 4.4.1.1). Catalysed by cystathionine gamma-lyase: R2B67_17705.
- L-Methionine => Methanethiol. L-Methionine + H2O <=> Methanethiol + Ammonia + 2-Oxobutanoate (R00654, EC 4.4.1.11). Catalysed by methionine-gamma-lyase: R2B67_32140.
- Methanethiol => L-Methionine. O-Acetyl-L-homoserine + Methanethiol <=> L-Methionine + Acetate (R00651, EC 2.5.1.49). Catalysed by O-acetylhomoserine (thiol)-lyase: R2B67_06435, R2B67_34265.
- 1,2-Dihydroxy-5-(methylthio)pent-1-en-3-one => 3-(Methylthio)propanoate. 1,2-Dihydroxy-5-(methylthio)pent-1-en-3-one + Oxygen <=> 3-(Methylthio)propanoate + Formate + CO (R07363, EC 1.13.11.53). Catalysed by 1,2-dihydroxy-3-keto-5-methylthiopentene dioxygenase: R2B67_06275.
- L-Homocysteine => L-Methionine. S-Methyl-L-methionine + L-Homocysteine <=> 2 L-Methionine (R11063, EC 2.1.1.10). Catalysed by homocysteine S-methyltransferase: mmuM (R2B67_06560).
- L-Homoserine => O-Acetyl-L-homoserine. Acetyl-CoA + L-Homoserine <=> CoA + O-Acetyl-L-homoserine (R01776, EC 2.3.1.31). Catalysed by homoserine O-acetyltransferase/O-succinyltransferase: R2B67_06445.
- O-Acetyl-L-homoserine => L-Homocysteine. O-Acetyl-L-homoserine + Hydrogen sulfide <=> L-Homocysteine + Acetate (R01287, EC 2.5.1.49). Catalysed by O-acetylhomoserine (thiol)-lyase: R2B67_06435, R2B67_34265.
- O-Acetyl-L-homoserine => L-Homocysteine. O-Acetyl-L-homoserine + Thiosulfate + Thioredoxin + H+ <=> L-Homocysteine + Sulfite + Thioredoxin disulfide + Acetate (R02026). Catalysed by cystathionine gamma-synthase: R2B67_12180; O-acetylhomoserine (thiol)-lyase: R2B67_06435, R2B67_34265.
- O-Acetyl-L-homoserine => L-Cystathionine. O-Acetyl-L-homoserine + L-Cysteine <=> L-Cystathionine + Acetate (R03217, EC 2.5.1.48). Catalysed by cystathionine gamma-synthase: R2B67_12180.
- O-Succinyl-L-homoserine => 2-Oxobutanoate. O-Succinyl-L-homoserine + H2O <=> 2-Oxobutanoate + Succinate + Ammonia (R00999, EC 2.5.1.48). Catalysed by cystathionine gamma-synthase: R2B67_12180.
- 2-Oxobutanoate <=> (S)-2-Aminobutanoate. (S)-2-Aminobutanoate + 2-Oxoglutarate <=> 2-Oxobutanoate + L-Glutamate (R10991, EC 2.6.1.42). Catalysed by branched-chain amino acid aminotransferase: R2B67_08745, R2B67_30975.
- (S)-2-Aminobutanoate => gamma-L-Glutamyl-L-2-aminobutyrate. ATP + L-Glutamate + (S)-2-Aminobutanoate <=> ADP + Orthophosphate + gamma-L-Glutamyl-L-2-aminobutyrate (R10993, EC 6.3.2.2). Catalysed by glutamate---cysteine ligase: egtA (R2B67_02175).
- O-Succinyl-L-homoserine => L-Homocysteine. O-Succinyl-L-homoserine + Hydrogen sulfide <=> L-Homocysteine + Succinate (R01288, EC 2.5.1.48). Catalysed by cystathionine gamma-synthase: R2B67_12180.
- L-Cysteine <=> Pyruvate. L-Cysteine + H2O <=> Hydrogen sulfide + Pyruvate + Ammonia (R00782, EC 4.4.1.1, 4.4.1.13). Catalysed by cystathionine gamma-lyase: R2B67_17705; cysteine-S-conjugate beta-lyase: R2B67_19265.
- 3-Sulfino-L-alanine <=> L-Alanine + Sulfur dioxide (R00863, EC 4.1.1.12). Catalysed by aspartate 4-decarboxylase: R2B67_23845.
- 3-Sulfino-L-alanine => 3-Sulfinylpyruvate. 3-Sulfino-L-alanine + 2-Oxoglutarate <=> 3-Sulfinylpyruvate + L-Glutamate (R02619, EC 2.6.1.1). Catalysed by aspartate aminotransferase: R2B67_13570.
- Mercaptopyruvate => Pyruvate. Mercaptopyruvate + Thioredoxin <=> Hydrogen sulfide + Pyruvate + Thioredoxin disulfide (R03105, EC 2.8.1.2). Catalysed by thiosulfate/3-mercaptopyruvate sulfurtransferase: R2B67_07155, R2B67_16195.
- L-Cysteine <=> Mercaptopyruvate. L-Cysteine + 2-Oxoglutarate <=> Mercaptopyruvate + Glutamate (R00896, EC 2.6.1.1). Catalysed by aspartate aminotransferase: R2B67_13570.
- L-Cysteate <=> 3-Sulfopyruvate. L-Cysteate + 2-Oxoglutarate <=> 3-Sulfopyruvate + L-Glutamate (R02433, EC 2.6.1.1). Catalysed by aspartate aminotransferase: R2B67_13570.
- D-Cysteine => Pyruvate. D-Cysteine + H2O <=> Hydrogen sulfide + Ammonia + Pyruvate (R01874, EC 4.4.1.15). Catalysed by D-cysteine desulfhydrase: R2B67_07920.
- L-Cystine => Thiocysteine. L-Cystine + H2O <=> Pyruvate + Ammonia + Thiocysteine (R02408, EC 4.4.1.1, 4.4.1.13). Catalysed by cystathionine gamma-lyase: R2B67_17705; cysteine-S-conjugate beta-lyase: R2B67_19265.
- L-Serine => Dehydroalanine. L-Serine <=> Dehydroalanine + H2O (R00590, EC 4.3.1.17). Catalysed by L-serine dehydratase: R2B67_09060.
- O-Phospho-L-serine <=> 3-Phosphonooxypyruvate. O-Phospho-L-serine + 2-Oxoglutarate <=> 3-Phosphonooxypyruvate + L-Glutamate (R04173, EC 2.6.1.52). Catalysed by phosphoserine aminotransferase: serC (R2B67_14765).
- 3-Phosphonooxypyruvate <=> 3-Phospho-D-glycerate. 3-Phospho-D-glycerate + NAD+ <=> 3-Phosphonooxypyruvate + NADH + H+ (R01513, EC 1.1.1.95). Catalysed by D-3-phosphoglycerate dehydrogenase / 2-oxoglutarate reductase: serA (R2B67_08820).
- O-Phospho-L-serine => L-Cysteine. O-Phospho-L-serine + Hydrogen sulfide <=> L-Cysteine + Orthophosphate (R07274, EC 2.5.1.47). Catalysed by cysteine synthase: cysK, R2B67_32020, R2B67_33715.
- 1-Aminocyclopropane-1-carboxylate => 2-Oxobutanoate. 1-Aminocyclopropane-1-carboxylate + H2O <=> 2-Oxobutanoate + Ammonia (R00997, EC 3.5.99.7). Catalysed by 1-aminocyclopropane-1-carboxylate deaminase: R2B67_10315.
- (2R)-3-Sulfolactate <=> 3-Sulfopyruvate. (2R)-3-Sulfolactate + NAD+ <=> 3-Sulfopyruvate + NADH + H+ (R07136, EC 1.1.1.37). Catalysed by malate dehydrogenase: R2B67_12800.

## Modules complete in this genome
- Cysteine biosynthesis, serine => cysteine (M00021)
- Methionine degradation (M00035)
- Cysteine biosynthesis, homocysteine + serine => cysteine (M00338)
- Methionine biosynthesis, aspartate => homoserine => methionine (M00017)
